Beta oxidation of octanoyl-CoA to hexanoyl-CoA

Organism: Sus scrofa
Source: Reactome R-SSC-77348; GO: fatty acid beta-oxidation (GO:0006635)

Inferred computationally, by protein orthology, from the curated human pathway; names of forms and residue numbers follow that pathway's proteins.

Parent pathway: mitochondrial fatty acid beta-oxidation of saturated fatty acids

Steps in order:

(1) (2E)-octenoyl-CoA + H2O => (3S)-hydroxyoctanoyl-CoA
trans-Oct-2-enoyl-CoA + H2O → (S)-Hydroxyoctanoyl-CoA
Takes place in: mitochondrial matrix
Enzyme or catalyst: ECHS1 hexamer, enoyl-CoA hydratase activity (active unit: ECHS1) (EC 4.2.1.17)
Where:
  (S)-Hydroxyoctanoyl-CoA = (S)-3-hydroxyoctanoyl-CoA(4-)
  ECHS1 hexamer = complex of 6 ECHS1
References, PMID: 13295248
Followed by: step 2

(2) (S)-Hydroxyoctanoyl-CoA+NAD => 3-Oxooctanoyl-CoA+NADH+H
NAD + (S)-Hydroxyoctanoyl-CoA → NADH + 3-Oxooctanoyl-CoA + H+
Takes place in: mitochondrial matrix
Enzyme or catalyst: HADH dimer, (3S)-3-hydroxyacyl-CoA dehydrogenase (NAD+) activity (EC 1.1.1.35)
Where:
  HADH dimer = complex of 2 HADH
References, PMID: 8687463
Followed by: step 3
Leads on, in another pathway, to: NADH enters the respiratory chain at Complex I (in Respiratory electron transport)

(3) 3-oxooctanoyl-CoA + CoA => hexanoyl-CoA + acetyl-CoA
CoA + 3-Oxooctanoyl-CoA → Ac-CoA + HX-CoA
Takes place in: mitochondrial matrix
Enzyme or catalyst: Trifunctional Protein, acetyl-CoA C-acyltransferase activity (EC 2.3.1.16)
Where:
  CoA = coenzyme A(4-)
  Ac-CoA = acetyl-CoA(4-)
  HX-CoA = hexanoyl-CoA(4-)
  Trifunctional Protein = complex of 2 HADHB, 2 HADHA
References, PMID: 1550553
Leads on, in another pathway, to: Hexanoyl-CoA+FAD => trans-Hex-2-enoyl-CoA+FADH2 (in Beta oxidation of hexanoyl-CoA to butanoyl-CoA)

Members (4): ECHS1, HADH, HADHA, HADHB